CTP biosynthesis via de novo pathway in Lysobacter capsici AZ78

Class: Pyrimidine metabolism. Proteins placed by automatic annotation (unreviewed entries).

Sub-pathway: UDP from UMP (UMPK route)
Step 1 of 1: UMP kinase (EC 2.7.4.22). Genes: pyrH (AZ78_1225, A0A108U6X7)
  UMP + ATP = UDP + ADP [RHEA:24400]

Sub-pathway: CTP from UDP
Step 2 of 2: CTP synthase (glutamine hydrolyzing) (EC 6.3.4.2). Genes: pyrG (AZ78_4811, A0A120AI63)
  UTP + L-glutamine + ATP + H2O = CTP + L-glutamate + ADP + phosphate + 2 H(+) [RHEA:26426]
  UTP + NH4(+) + ATP = CTP + ADP + phosphate + 2 H(+) [RHEA:16597]
  L-glutamine + H2O = L-glutamate + NH4(+) [RHEA:15889]
